MapMan bin: Protein biosynthesis > translation initiation > Pre-Initiation Complex (PIC) module
Species: Panicum hallii
Database: MapMan bin assignment (PLAZA 5.0)
Identifier: 17.4.1
Parent bin: Protein biosynthesis > translation initiation
Child terms with annotated genes: Protein biosynthesis > translation initiation > Pre-Initiation Complex (PIC) module > eIF1 PIC assembly factor activity (5); Protein biosynthesis > translation initiation > Pre-Initiation Complex (PIC) module > eIF2 Met-tRNA binding factor activity (16); Protein biosynthesis > translation initiation > Pre-Initiation Complex (PIC) module > eIF3 mRNA-to-PIC binding complex (20)

Protein biosynthesis > translation initiation > Pre-Initiation Complex (PIC) module > eIF1 PIC assembly factor activity (5):
- Pahal.1G148800
- Pahal.2G394100
- Pahal.3G226600
- Pahal.4G203300
- Pahal.5G127300

Protein biosynthesis > translation initiation > Pre-Initiation Complex (PIC) module > eIF2 Met-tRNA binding factor activity (16):
Pahal.4G157300, Pahal.3G435000, Pahal.9G477000, Pahal.9G109700, Pahal.2G489700, Pahal.8G052300, Pahal.1G035400, Pahal.8G096100, Pahal.1G441300, Pahal.7G201600, Pahal.2G113600, Pahal.9G152500, Pahal.3G500200, Pahal.1G455800, Pahal.9G294100, Pahal.9G499900

Protein biosynthesis > translation initiation > Pre-Initiation Complex (PIC) module > eIF3 mRNA-to-PIC binding complex (20):
Pahal.1G017500, Pahal.1G426600, Pahal.2G035800, Pahal.2G091400, Pahal.2G091600, Pahal.2G092100, Pahal.2G312700, Pahal.2G317600, Pahal.3G085000, Pahal.3G178500, Pahal.3G267800, Pahal.5G216400, Pahal.5G454300, Pahal.5G532700, Pahal.6G017200, Pahal.7G005800, Pahal.7G116300, Pahal.7G255800, Pahal.9G377900, Pahal.9G580700
